Lipoprotein biosynthesis (diacylglyceryl transfer) in Paraburkholderia panacisoli

Class: Protein modification. Proteins placed by automatic annotation (unreviewed entries).

Member: phosphatidylglycerol--prolipoprotein diacylglyceryl transferase (EC 2.5.1.145). Genes: lgt (FVF58_19795, A0A5B0H5X6)
  L-cysteinyl-[prolipoprotein] + a 1,2-diacyl-sn-glycero-3-phospho-(1'-sn-glycerol) = an S-1,2-diacyl-sn-glyceryl-L-cysteinyl-[prolipoprotein] + sn-glycerol 1-phosphate + H(+) [RHEA:56712]
